hydroxylated fatty acid biosynthesis (plants) in Laminaria digitata
Subsystem of phaeogem Laminaria digitata MALE, a genome-scale metabolic model of Laminaria digitata. It holds 22 reactions and 38 genes.

1. 3-oxo-(11Z)-icos-11-enoyl-CoA synthase
   malonyl-CoA + oleoyl-CoA + H+ → (11Z)-3-oxoicosa-11-enoyl-CoA + CO2 + CoA  (cytosol)
   Genes: (L_digitata_M_contig8405_2_1) or (L_digitata_M_contig100659_2_1 and L_digitata_M_contig34641_1_1 and L_digitata_M_contig44386_1_1) or (L_digitata_M_contig1799_1_1) or (L_digitata_M_contig149279_1_1 and L_digitata_M_contig32887_3_1 and L_digitata_M_contig47096_1_1 and L_digitata_M_contig24280_1_1) or (L_digitata_M_contig100659_2_1) or (L_digitata_M_contig2468_1_1) or (L_digitata_M_contig44386_1_1) or (L_digitata_M_contig32689_1_1 and L_digitata_M_contig67072_2_1 and L_digitata_M_contig67072_1_1 and L_digitata_M_contig34641_1_1 and L_digitata_M_contig100659_2_1 and L_digitata_M_contig44386_1_1) or (L_digitata_M_contig32887_3_1 and L_digitata_M_contig47096_1_1) or (L_digitata_M_contig24280_1_1) or (L_digitata_M_contig4669_1_2) or (L_digitata_M_contig149279_1_1 and L_digitata_M_contig32887_3_1 and L_digitata_M_contig47096_1_1) or (L_digitata_M_contig67072_1_1 and L_digitata_M_contig67072_2_1 and L_digitata_M_contig32689_1_1) or (L_digitata_M_contig149279_1_1) or (L_digitata_M_contig2468_1_1 and L_digitata_M_contig1799_1_1) or (L_digitata_M_contig34641_1_1) or (L_digitata_M_contig70185_1_1) or (L_digitata_M_contig67072_1_1) or (L_digitata_M_contig32689_1_1)

2. RXN-14484
   (11Z)-3-oxoicosa-11-enoyl-CoA + NADPH + H+ → 3R-hydroxy-(11Z)-eicos-11-enoyl-CoA + NADP+  (cytosol)
   Genes: (L_digitata_M_contig31575_1_1 and L_digitata_M_contig9129_1_1) or (L_digitata_M_contig31575_1_1) or (L_digitata_M_contig9129_1_1) or (L_digitata_M_contig52129_1_1)

3. RXN-14485
   3R-hydroxy-(11Z)-eicos-11-enoyl-CoA → (2E,11Z)-icosa-2,11-dienoyl-CoA + H2O  (cytosol)
   Genes: (L_digitata_M_contig11946_1_1) or (L_digitata_M_contig61052_2_1) or (L_digitata_M_contig71218_1_1)

4. RXN-14486
   (2E,11Z)-icosa-2,11-dienoyl-CoA + NADPH + H+ → (11Z)-icosenoyl-CoA + NADP+  (cytosol)
   Genes: L_digitata_M_contig60999_1_1

5. RXN-16158
   (11Z)-icosenoyl-CoA + a glycerolipid ⇌ a [glycerolipid]-(11Z)-eicosenoate + CoA  (cytosol)
   Genes: (L_digitata_M_contig10988_1_1) or (L_digitata_M_contig33882_2_1) or (L_digitata_M_contig27626_1_1) or (L_digitata_M_contig69609_1_1) or (L_digitata_M_contig5861_1_1) or (L_digitata_M_contig27626_1_1 and L_digitata_M_contig78893_1_1) or (L_digitata_M_contig28485_1_1 and L_digitata_M_contig10988_1_1) or (L_digitata_M_contig6080_1_2) or (L_digitata_M_contig78893_1_1) or (L_digitata_M_contig1478_1_1) or (L_digitata_M_contig41131_3_1)

6. oleoyl-CoA 12-hydroxylase
   a [glycerolipid]-(11Z)-eicosenoate + 2 a ferrocytochrome b5 + dioxygen + 2 H+ → a [glycerolipid]-lesquerolate + 2 a ferricytochrome b5 + H2O  (cytosol)
   Genes: (L_digitata_M_contig9022_1_1 and L_digitata_M_contig15103_1_1) or (L_digitata_M_contig42166_1_1) or (L_digitata_M_contig5908_2_2) or (L_digitata_M_contig4326_6_1) or (L_digitata_M_contig15103_1_1) or (L_digitata_M_contig42166_1_1 and L_digitata_M_contig4326_6_1)

7. RXN-14491
   a [glycerolipid]-lesquerolate + dioxygen + 2 a ferrocytochrome b5 + 2 H+ → a [glycerolipid]-auricolate + 2 H2O + 2 a ferricytochrome b5  (cytosol)
   Genes: (L_digitata_M_contig4414_3_1) or (L_digitata_M_contig42166_1_1) or (L_digitata_M_contig42166_1_1 and L_digitata_M_contig4326_6_1) or (L_digitata_M_contig4326_6_1)

8. RXN-16157
   auricoloyl-CoA + a glycerolipid ⇌ a [glycerolipid]-auricolate + CoA  (cytosol)
   Genes: (L_digitata_M_contig10988_1_1) or (L_digitata_M_contig33882_2_1) or (L_digitata_M_contig27626_1_1) or (L_digitata_M_contig69609_1_1) or (L_digitata_M_contig5861_1_1) or (L_digitata_M_contig27626_1_1 and L_digitata_M_contig78893_1_1) or (L_digitata_M_contig28485_1_1 and L_digitata_M_contig10988_1_1) or (L_digitata_M_contig6080_1_2) or (L_digitata_M_contig78893_1_1) or (L_digitata_M_contig1478_1_1) or (L_digitata_M_contig41131_3_1)

9. 3-oxo-lesqueroloyl-CoA synthase
   ricinoleoyl-CoA + malonyl-CoA + H+ → 3-oxo-lesqueroloyl-CoA + CoA + CO2  (cytosol)
   Genes: (L_digitata_M_contig2468_1_1) or (L_digitata_M_contig8405_2_1) or (L_digitata_M_contig44386_1_1) or (L_digitata_M_contig1799_1_1) or (L_digitata_M_contig32689_1_1 and L_digitata_M_contig67072_2_1 and L_digitata_M_contig67072_1_1 and L_digitata_M_contig34641_1_1 and L_digitata_M_contig100659_2_1 and L_digitata_M_contig44386_1_1) or (L_digitata_M_contig32887_3_1 and L_digitata_M_contig47096_1_1) or (L_digitata_M_contig24280_1_1) or (L_digitata_M_contig4669_1_2) or (L_digitata_M_contig149279_1_1 and L_digitata_M_contig32887_3_1 and L_digitata_M_contig47096_1_1 and L_digitata_M_contig24280_1_1) or (L_digitata_M_contig100659_2_1 and L_digitata_M_contig34641_1_1 and L_digitata_M_contig44386_1_1) or (L_digitata_M_contig149279_1_1 and L_digitata_M_contig32887_3_1 and L_digitata_M_contig47096_1_1) or (L_digitata_M_contig67072_1_1 and L_digitata_M_contig67072_2_1 and L_digitata_M_contig32689_1_1) or (L_digitata_M_contig149279_1_1) or (L_digitata_M_contig100659_2_1) or (L_digitata_M_contig2468_1_1 and L_digitata_M_contig1799_1_1) or (L_digitata_M_contig67072_1_1) or (L_digitata_M_contig32689_1_1) or (L_digitata_M_contig34641_1_1) or (L_digitata_M_contig70185_1_1)

10. 3-oxo-lesqueroloyl-CoA reductase
   3-oxo-lesqueroloyl-CoA + NADPH + H+ → 3R-hydroxy-lesqueroloyl-CoA + NADP+  (cytosol)
   Genes: (L_digitata_M_contig31575_1_1 and L_digitata_M_contig9129_1_1) or (L_digitata_M_contig31575_1_1) or (L_digitata_M_contig9129_1_1) or (L_digitata_M_contig52129_1_1)

11. 3-hydroxy-lesqueroloyl-CoA dehydratase
   3R-hydroxy-lesqueroloyl-CoA → trans-lesqueroloyl-CoA + H2O  (cytosol)
   Genes: (L_digitata_M_contig11946_1_1) or (L_digitata_M_contig61052_2_1) or (L_digitata_M_contig71218_1_1)

12. trans-lesqueroloyl-CoA reductase
   trans-lesqueroloyl-CoA + NADPH + H+ → lesqueroloyl-CoA + NADP+  (cytosol)
   Genes: L_digitata_M_contig60999_1_1

13. RXN-16152
   lesqueroloyl-CoA + a glycerolipid → a [glycerolipid]-lesquerolate + CoA  (cytosol)
   Genes: (L_digitata_M_contig10988_1_1) or (L_digitata_M_contig33882_2_1) or (L_digitata_M_contig27626_1_1) or (L_digitata_M_contig69609_1_1) or (L_digitata_M_contig5861_1_1) or (L_digitata_M_contig27626_1_1 and L_digitata_M_contig78893_1_1) or (L_digitata_M_contig28485_1_1 and L_digitata_M_contig10988_1_1) or (L_digitata_M_contig6080_1_2) or (L_digitata_M_contig78893_1_1) or (L_digitata_M_contig1478_1_1) or (L_digitata_M_contig41131_3_1)

14. RXN-16150
   densipoloyl-CoA + a glycerolipid ⇌ a [glycerolipid]-densipolate + CoA  (cytosol)
   Genes: (L_digitata_M_contig33882_2_1) or (L_digitata_M_contig27626_1_1) or (L_digitata_M_contig28485_1_1 and L_digitata_M_contig10988_1_1) or (L_digitata_M_contig5861_1_1) or (L_digitata_M_contig78893_1_1) or (L_digitata_M_contig1478_1_1) or (L_digitata_M_contig27626_1_1 and L_digitata_M_contig78893_1_1) or (L_digitata_M_contig6080_1_2) or (L_digitata_M_contig69609_1_1) or (L_digitata_M_contig10988_1_1) or (L_digitata_M_contig41131_3_1)

15. RXN-16151
   ricinoleoyl-CoA + a glycerolipid ⇌ a [glycerolipid]-ricinoleate + CoA  (cytosol)
   Genes: (L_digitata_M_contig10988_1_1) or (L_digitata_M_contig33882_2_1) or (L_digitata_M_contig27626_1_1) or (L_digitata_M_contig69609_1_1) or (L_digitata_M_contig5861_1_1) or (L_digitata_M_contig27626_1_1 and L_digitata_M_contig78893_1_1) or (L_digitata_M_contig28485_1_1 and L_digitata_M_contig10988_1_1) or (L_digitata_M_contig6080_1_2) or (L_digitata_M_contig78893_1_1) or (L_digitata_M_contig1478_1_1) or (L_digitata_M_contig41131_3_1)

16. RXN-16149
   a [glycerolipid]-ricinoleate + dioxygen + 2 a ferrocytochrome b5 + 2 H+ → a [glycerolipid]-densipolate + 2 H2O + 2 a ferricytochrome b5  (cytosol)
   Genes: (L_digitata_M_contig4326_6_1) or (L_digitata_M_contig4414_3_1) or (L_digitata_M_contig42166_1_1) or (L_digitata_M_contig42166_1_1 and L_digitata_M_contig4326_6_1)

17. RXN-16153
   malonyl-CoA + densipoloyl-CoA + H+ → 3-oxoauricoloyl-CoA + CoA + CO2  (cytosol)
   Genes: (L_digitata_M_contig8405_2_1) or (L_digitata_M_contig149279_1_1 and L_digitata_M_contig32887_3_1 and L_digitata_M_contig47096_1_1 and L_digitata_M_contig24280_1_1) or (L_digitata_M_contig1799_1_1) or (L_digitata_M_contig100659_2_1) or (L_digitata_M_contig2468_1_1) or (L_digitata_M_contig44386_1_1) or (L_digitata_M_contig32689_1_1 and L_digitata_M_contig67072_2_1 and L_digitata_M_contig67072_1_1 and L_digitata_M_contig34641_1_1 and L_digitata_M_contig100659_2_1 and L_digitata_M_contig44386_1_1) or (L_digitata_M_contig32887_3_1 and L_digitata_M_contig47096_1_1) or (L_digitata_M_contig24280_1_1) or (L_digitata_M_contig4669_1_2) or (L_digitata_M_contig100659_2_1 and L_digitata_M_contig34641_1_1 and L_digitata_M_contig44386_1_1) or (L_digitata_M_contig149279_1_1 and L_digitata_M_contig32887_3_1 and L_digitata_M_contig47096_1_1) or (L_digitata_M_contig67072_1_1 and L_digitata_M_contig67072_2_1 and L_digitata_M_contig32689_1_1) or (L_digitata_M_contig149279_1_1) or (L_digitata_M_contig2468_1_1 and L_digitata_M_contig1799_1_1) or (L_digitata_M_contig34641_1_1) or (L_digitata_M_contig70185_1_1) or (L_digitata_M_contig67072_1_1) or (L_digitata_M_contig32689_1_1)

18. RXN-16154
   3-oxoauricoloyl-CoA + NADPH + H+ → (3R)-hydroxy-auricoloyl-CoA + NADP+  (cytosol)
   Genes: (L_digitata_M_contig31575_1_1 and L_digitata_M_contig9129_1_1) or (L_digitata_M_contig31575_1_1) or (L_digitata_M_contig9129_1_1) or (L_digitata_M_contig52129_1_1)

19. RXN-16155
   (3R)-hydroxy-auricoloyl-CoA → (2E,11Z,17Z)-14R-hydroxy-icosa-11,17-trienoyl-CoA + H2O  (cytosol)
   Genes: (L_digitata_M_contig11946_1_1) or (L_digitata_M_contig61052_2_1) or (L_digitata_M_contig71218_1_1)

20. RXN-16156
   (2E,11Z,17Z)-14R-hydroxy-icosa-11,17-trienoyl-CoA + NADPH + H+ → auricoloyl-CoA + NADP+  (cytosol)
   Genes: L_digitata_M_contig60999_1_1

21. RXN-9670
   a glycerolipid + oleoyl-CoA ⇌ a [glycerolipid]-oleate + CoA  (cytosol)
   Genes: (L_digitata_M_contig27626_1_1 and L_digitata_M_contig78893_1_1) or (L_digitata_M_contig33882_2_1) or (L_digitata_M_contig5861_1_1) or (L_digitata_M_contig78893_1_1) or (L_digitata_M_contig6080_1_2) or (L_digitata_M_contig27626_1_1) or (L_digitata_M_contig28485_1_1 and L_digitata_M_contig10988_1_1) or (L_digitata_M_contig1478_1_1) or (L_digitata_M_contig69609_1_1) or (L_digitata_M_contig10988_1_1) or (L_digitata_M_contig41131_3_1)

22. RXN-16148
   a [glycerolipid]-oleate + dioxygen + 2 a ferrocytochrome b5 + 2 H+ → a [glycerolipid]-ricinoleate + H2O + 2 a ferricytochrome b5  (cytosol)
   Genes: (L_digitata_M_contig15103_1_1) or (L_digitata_M_contig4326_6_1) or (L_digitata_M_contig5908_2_2) or (L_digitata_M_contig42166_1_1) or (L_digitata_M_contig42166_1_1 and L_digitata_M_contig4326_6_1) or (L_digitata_M_contig9022_1_1 and L_digitata_M_contig15103_1_1)